Nutrient uptake > metal homeostasis > iron > chelation-based strategy uptake > iron-mobilizing coumarin biosynthesis > feruloyl-CoA 6-hydroxylase
Lonicera japonica, MapMan bin assignment (PLAZA 5.0)

Identifier: 25.4.2.2.3.1
Parent bin: Nutrient uptake > metal homeostasis > iron > chelation-based strategy uptake > iron-mobilizing coumarin biosynthesis

Genes assigned to this bin (4):
Lj1A542T44, Lj1A545T67, Lj1A546G22, Lj1C547G5
